Pathway: Cobalamin transport and metabolism - Thermobacillus composti
KEGG pathway tco04980
Organism: Thermobacillus composti (Prokaryotes > Bacteria > Bacilli > Thermobacillus)
The steps and any description are KEGG's general ones. This genome's genes are matched to them by orthology.
Class: Organismal Systems > Digestive system

[Interactions and regulation (reference wiring, genes placed by orthology)]
- Theco_1118 [MMAB] activates Cob(II)alamin by binding.

[Genes]
- Theco_1118: ATP:cob(I)alamin adenosyltransferase [K00798; EC 2.5.1.17]
- Theco_1742: 5-methyltetrahydrofolate--homocysteine methyltransferase [K00548; EC 2.1.1.13]
